One subsystem of AGORA2 Cutibacterium acnes HL037PA2, a genome-scale metabolic model of Cutibacterium acnes HL037PA2, version 2.01: 101 reactions and 11 genes.

- 2-methylpropionyl-ACP,isobutyryl-ACP + proton + Malonyl-[acyl-carrier protein] → 4-methyl-3-oxo-pentanoyl-ACP + acyl carrier protein + Carbon dioxide in the cytosol. 2-methylpropionyl-ACPmalonyl-[acyl-carrier-protein] C-acyltransferase (decarboxylating) (EC 2.3.1.41), encoded by HMPREF9621_RS02365 and HMPREF9621_RS02355. MetaNetX MNXR47568.
- 4-methyl-3-oxo-pentanoyl-ACP + proton + Nicotinamide adenine dinucleotide phosphate - reduced ⇌ 4-methyl-3-hydroxy-pentanoyl-ACP + Nicotinamide adenine dinucleotide phosphate in the cytosol. 4-methyl-3-oxo-pentanoyl-ACPNADP+ oxidoreductase (EC 1.1.1.100), encoded by HMPREF9621_RS04995 or HMPREF9621_RS08010 or HMPREF9621_RS10020 or HMPREF9621_RS11310. MetaNetX MNXR27684.
- 3-methylbutanoyl-ACP,isovaleryl-ACP + proton + Malonyl-[acyl-carrier protein] → 5-methyl-3-oxo-hexanoyl-ACP + acyl carrier protein + Carbon dioxide in the cytosol. 3-methylbutanoyl-ACPmalonyl-[acyl-carrier-protein] C-acyltransferase (decarboxylating) (EC 2.3.1.41), encoded by HMPREF9621_RS02355 and HMPREF9621_RS02365. MetaNetX MNXR47561.
- 5-methyl-3-oxo-hexanoyl-ACP + proton + Nicotinamide adenine dinucleotide phosphate - reduced ⇌ 5-methyl-3-hydroxy-hexanoyl-ACP + Nicotinamide adenine dinucleotide phosphate in the cytosol. 5-methyl-3-oxo-hexanoyl-ACPNADP+ oxidoreductase (EC 1.1.1.100), encoded by HMPREF9621_RS11310 or HMPREF9621_RS10020 or HMPREF9621_RS08010 or HMPREF9621_RS04995. MetaNetX MNXR27659.
- 5-methyl-3-hydroxy-hexanoyl-ACP → 5-methyl-trans-hex-2-enoyl-ACP + Water in the cytosol. 5-methyl-3-hydroxy-hexanoyl-ACP hydro-lyase (EC 4.2.1.59), no gene assigned. MetaNetX MNXR27660.
- 5-methyl-trans-hex-2-enoyl-ACP + proton + Nicotinamide adenine dinucleotide - reduced → 5-methyl-hexanoyl-ACP + Nicotinamide adenine dinucleotide in the cytosol. 5-methyl-trans-hex-2-enoyl-ACPNAD+ oxidoreductase (A-specific) (EC 1.3.1.9), encoded by HMPREF9621_RS05000. MetaNetX MNXR27713.
- 5-methyl-hexanoyl-ACP + proton + Malonyl-[acyl-carrier protein] → 7-methyl-3-oxo-octanoyl-ACP + acyl carrier protein + Carbon dioxide in the cytosol. 5-methyl-hexanoyl-ACPmalonyl-[acyl-carrier-protein] C-acyltransferase (decarboxylating) (EC 2.3.1.41), encoded by HMPREF9621_RS02355 and HMPREF9621_RS02365. MetaNetX MNXR47562.
- 7-methyl-3-oxo-octanoyl-ACP + proton + Nicotinamide adenine dinucleotide phosphate - reduced ⇌ 7-methyl-3-hydroxy-octanoyl-ACP + Nicotinamide adenine dinucleotide phosphate in the cytosol. 7-methyl-3-oxo-octanoyl-ACPNADP+ oxidoreductase (EC 1.1.1.100), encoded by HMPREF9621_RS04995 or HMPREF9621_RS11310 or HMPREF9621_RS08010 or HMPREF9621_RS10020. MetaNetX MNXR27663.
- 7-methyl-3-hydroxy-octanoyl-ACP → 7-methyl-trans-oct-2-enoyl-ACP + Water in the cytosol. 7-methyl-3-hydroxy-octanoyl-ACP hydro-lyase (EC 4.2.1.59), no gene assigned. MetaNetX MNXR27664.
- 7-methyl-trans-oct-2-enoyl-ACP + proton + Nicotinamide adenine dinucleotide - reduced → 7-methyl-octanoyl-ACP + Nicotinamide adenine dinucleotide in the cytosol. 7-methyl-trans-oct-2-enoyl-ACPNAD+ oxidoreductase (A-specific) (EC 1.3.1.9), encoded by HMPREF9621_RS05000. MetaNetX MNXR27714.
- 7-methyl-octanoyl-ACP + proton + Malonyl-[acyl-carrier protein] → 9-methyl-3-oxo-decanoyl-ACP + acyl carrier protein + Carbon dioxide in the cytosol. 7-methyl-octanoyl-ACPmalonyl-[acyl-carrier-protein] C-acyltransferase (decarboxylating) (EC 2.3.1.41), encoded by HMPREF9621_RS02355 and HMPREF9621_RS02365. MetaNetX MNXR47563.
- 9-methyl-3-oxo-decanoyl-ACP + proton + Nicotinamide adenine dinucleotide phosphate - reduced ⇌ 9-methyl-3-hydroxy-decanoyl-ACP + Nicotinamide adenine dinucleotide phosphate in the cytosol. 9-methyl-3-oxo-decanoyl-ACPNADP+ oxidoreductase (EC 1.1.1.100), encoded by HMPREF9621_RS10020 or HMPREF9621_RS08010 or HMPREF9621_RS11310 or HMPREF9621_RS04995. MetaNetX MNXR27667.
- 9-methyl-3-hydroxy-decanoyl-ACP → 9-methyl-trans-dec-2-enoyl-ACP + Water in the cytosol. 9-methyl-3-hydroxy-decanoyl-ACP hydro-lyase (EC 4.2.1.59), no gene assigned. MetaNetX MNXR27668.
- 9-methyl-trans-dec-2-enoyl-ACP + proton + Nicotinamide adenine dinucleotide - reduced → 9-methyl-decanoyl-ACP + Nicotinamide adenine dinucleotide in the cytosol. 9-methyl-trans-dec-2-enoyl-ACPNAD+ oxidoreductase (A-specific) (EC 1.3.1.9), encoded by HMPREF9621_RS05000. MetaNetX MNXR27715.
- 9-methyl-decanoyl-ACP + proton + Malonyl-[acyl-carrier protein] → 11-methyl-3-oxo-dodecanoyl-ACP + acyl carrier protein + Carbon dioxide in the cytosol. 9-methyl-decanoyl-ACPmalonyl-[acyl-carrier-protein] C-acyltransferase (decarboxylating) (EC 2.3.1.41), encoded by HMPREF9621_RS02365 and HMPREF9621_RS02355. MetaNetX MNXR47564.
- 11-methyl-3-oxo-dodecanoyl-ACP + proton + Nicotinamide adenine dinucleotide phosphate - reduced ⇌ 11-methyl-3-hydroxy-dodecanoyl-ACP + Nicotinamide adenine dinucleotide phosphate in the cytosol. 11-methyl-3-oxo-dodecanoyl-ACPNADP+ oxidoreductase (EC 1.1.1.100), encoded by HMPREF9621_RS10020 or HMPREF9621_RS08010 or HMPREF9621_RS11310 or HMPREF9621_RS04995. MetaNetX MNXR27671.
- 11-methyl-3-hydroxy-dodecanoyl-ACP → 11-methyl-trans-dodec-2-enoyl-ACP + Water in the cytosol. 11-methyl-3-hydroxy-dodecanoyl-ACP hydro-lyase (EC 4.2.1.59), no gene assigned. MetaNetX MNXR27672.
- 11-methyl-trans-dodec-2-enoyl-ACP + proton + Nicotinamide adenine dinucleotide - reduced → 11-methyl-dodecanoyl-ACP + Nicotinamide adenine dinucleotide in the cytosol. 11-methyl-trans-dodec-2-enoyl-ACPNAD+ oxidoreductase (A-specific) (EC 1.3.1.9), encoded by HMPREF9621_RS05000. MetaNetX MNXR27716.
- 11-methyl-dodecanoyl-ACP + proton + Malonyl-[acyl-carrier protein] → 13-methyl-3-oxo-tetra-decanoyl-ACP + acyl carrier protein + Carbon dioxide in the cytosol. 11-methyl-dodecanoyl-ACPmalonyl-[acyl-carrier-protein] C-acyltransferase (decarboxylating) (EC 2.3.1.41), encoded by HMPREF9621_RS02365 and HMPREF9621_RS02355. MetaNetX MNXR47565.
- 13-methyl-3-oxo-tetra-decanoyl-ACP + proton + Nicotinamide adenine dinucleotide phosphate - reduced ⇌ 13-methyl-3-hydroxy-tetra-decanoyl-ACP + Nicotinamide adenine dinucleotide phosphate in the cytosol. 13-methyl-3-oxo-tetra-decanoyl-ACPNADP+ oxidoreductase (EC 1.1.1.100), encoded by HMPREF9621_RS08010 or HMPREF9621_RS10020 or HMPREF9621_RS11310 or HMPREF9621_RS04995. MetaNetX MNXR27675.
- 13-methyl-3-hydroxy-tetra-decanoyl-ACP → 13-methyl-trans-tetra-dec-2-enoyl-ACP + Water in the cytosol. 13-methyl-3-hydroxy-tetra-decanoyl-ACP hydro-lyase (EC 4.2.1.59), no gene assigned. MetaNetX MNXR27676.
- 13-methyl-trans-tetra-dec-2-enoyl-ACP + proton + Nicotinamide adenine dinucleotide - reduced → 13-methyl-tetra-decanoyl-ACP + Nicotinamide adenine dinucleotide in the cytosol. 13-methyl-trans-tetra-dec-2-enoyl-ACPNAD+ oxidoreductase (A-specific) (EC 1.3.1.9), encoded by HMPREF9621_RS05000. MetaNetX MNXR27717.
- 13-methyl-tetra-decanoyl-ACP + proton + Malonyl-[acyl-carrier protein] → 15-methyl-3-oxo-hexa-decanoyl-ACP + acyl carrier protein + Carbon dioxide in the cytosol. 13-methyl-tetra-decanoyl-ACPmalonyl-[acyl-carrier-protein] C-acyltransferase (decarboxylating) (EC 2.3.1.41), encoded by HMPREF9621_RS02355 and HMPREF9621_RS02365. MetaNetX MNXR47566.
- 15-methyl-3-oxo-hexa-decanoyl-ACP + proton + Nicotinamide adenine dinucleotide phosphate - reduced ⇌ 15-methyl-3-hydroxy-hexa-decanoyl-ACP + Nicotinamide adenine dinucleotide phosphate in the cytosol. 15-methyl-3-oxo-hexa-decanoyl-ACPNADP+ oxidoreductase (EC 1.1.1.100), encoded by HMPREF9621_RS11310 or HMPREF9621_RS08010 or HMPREF9621_RS10020 or HMPREF9621_RS04995. MetaNetX MNXR27679.
- 15-methyl-3-hydroxy-hexa-decanoyl-ACP → 15-methyl-trans-hexa-dec-2-enoyl-ACP + Water in the cytosol. 15-methyl-3-hydroxy-hexa-decanoyl-ACP hydro-lyase (EC 4.2.1.59), no gene assigned. MetaNetX MNXR27680.
- 15-methyl-trans-hexa-dec-2-enoyl-ACP + proton + Nicotinamide adenine dinucleotide - reduced → 15-methyl-hexa-decanoyl-ACP + Nicotinamide adenine dinucleotide in the cytosol. 15-methyl-trans-hexa-dec-2-enoyl-ACPNAD+ oxidoreductase (A-specific) (EC 1.3.1.9), encoded by HMPREF9621_RS05000. MetaNetX MNXR27718.
- 2-methylbutanoyl-ACP,2-methylbutyryl-ACP + proton + Malonyl-[acyl-carrier protein] → 4-methyl-3-oxo-hexanoyl-ACP + acyl carrier protein + Carbon dioxide in the cytosol. 4-methyl-3-oxo-hexanoyl-ACPmalonyl-[acyl-carrier-protein] C-acyltransferase (decarboxylating) (EC 2.3.1.41), encoded by HMPREF9621_RS02365 and HMPREF9621_RS02355. MetaNetX MNXR47554.
- 4-methyl-3-oxo-hexanoyl-ACP + proton + Nicotinamide adenine dinucleotide phosphate - reduced ⇌ 4-methyl-3-hydroxy-hexanoyl-ACP + Nicotinamide adenine dinucleotide phosphate in the cytosol. 4-methyl-3-oxo-hexanoyl-ACPNADP+ oxidoreductase (EC 1.1.1.100), encoded by HMPREF9621_RS04995 or HMPREF9621_RS08010 or HMPREF9621_RS10020 or HMPREF9621_RS11310. MetaNetX MNXR27634.
- 4-methyl-3-hydroxy-hexanoyl-ACP → 4-methyl-trans-hex-2-enoyl-ACP + Water in the cytosol. 4-methyl-3-hydroxy-hexanoyl-ACP hydro-lyase (EC 4.2.1.59), no gene assigned. MetaNetX MNXR27635.
- 4-methyl-trans-hex-2-enoyl-ACP + proton + Nicotinamide adenine dinucleotide - reduced → 4-methyl-hexanoyl-ACP + Nicotinamide adenine dinucleotide in the cytosol. 4-methyl-trans-hex-2-enoyl-ACPNAD+ oxidoreductase (A-specific) (EC 1.3.1.9), encoded by HMPREF9621_RS05000. MetaNetX MNXR27707.
- 4-methyl-hexanoyl-ACP + proton + Malonyl-[acyl-carrier protein] → 6-methyl-3-oxo-octanoyl-ACP + acyl carrier protein + Carbon dioxide in the cytosol. 4-methyl-hexanoyl-ACPmalonyl-[acyl-carrier-protein] C-acyltransferase (decarboxylating) (EC 2.3.1.41), encoded by HMPREF9621_RS02365 and HMPREF9621_RS02355. MetaNetX MNXR47555.
- 6-methyl-3-oxo-octanoyl-ACP + proton + Nicotinamide adenine dinucleotide phosphate - reduced ⇌ 6-methyl-3-hydroxy-octanoyl-ACP + Nicotinamide adenine dinucleotide phosphate in the cytosol. 6-methyl-3-oxo-octanoyl-ACPNADP+ oxidoreductase (EC 1.1.1.100), encoded by HMPREF9621_RS04995 or HMPREF9621_RS08010 or HMPREF9621_RS10020 or HMPREF9621_RS11310. MetaNetX MNXR27638.
- 6-methyl-3-hydroxy-octanoyl-ACP → 6-methyl-trans-oct-2-enoyl-ACP + Water in the cytosol. 6-methyl-3-hydroxy-octanoyl-ACP hydro-lyase (EC 4.2.1.59), no gene assigned. MetaNetX MNXR27639.
- 6-methyl-trans-oct-2-enoyl-ACP + proton + Nicotinamide adenine dinucleotide - reduced → 6-methyl-octanoyl-ACP + Nicotinamide adenine dinucleotide in the cytosol. 6-methyl-trans-oct-2-enoyl-ACPNAD+ oxidoreductase (A-specific) (EC 1.3.1.9), encoded by HMPREF9621_RS05000. MetaNetX MNXR27708.
- 6-methyl-octanoyl-ACP + proton + Malonyl-[acyl-carrier protein] → 8-methyl-3-oxo-decanoyl-ACP + acyl carrier protein + Carbon dioxide in the cytosol. 6-methyl-octanoyl-ACPmalonyl-[acyl-carrier-protein] C-acyltransferase (decarboxylating) (EC 2.3.1.41), encoded by HMPREF9621_RS02365 and HMPREF9621_RS02355. MetaNetX MNXR47556.
- 8-methyl-3-oxo-decanoyl-ACP + proton + Nicotinamide adenine dinucleotide phosphate - reduced ⇌ 8-methyl-3-hydroxy-decanoyl-ACP + Nicotinamide adenine dinucleotide phosphate in the cytosol. 8-methyl-3-oxo-decanoyl-ACPNADP+ oxidoreductase (EC 1.1.1.100), encoded by HMPREF9621_RS10020 or HMPREF9621_RS08010 or HMPREF9621_RS11310 or HMPREF9621_RS04995. MetaNetX MNXR27642.
- 8-methyl-3-hydroxy-decanoyl-ACP → 8-methyl-trans-dec-2-enoyl-ACP + Water in the cytosol. 8-methyl-3-hydroxy-decanoyl-ACP hydro-lyase (EC 4.2.1.59), no gene assigned. MetaNetX MNXR27643.
- 8-methyl-trans-dec-2-enoyl-ACP + proton + Nicotinamide adenine dinucleotide - reduced → 8-methyl-decanoyl-ACP + Nicotinamide adenine dinucleotide in the cytosol. 8-methyl-trans-dec-2-enoyl-ACPNAD+ oxidoreductase (A-specific) (EC 1.3.1.9), encoded by HMPREF9621_RS05000. MetaNetX MNXR27709.
- 8-methyl-decanoyl-ACP + proton + Malonyl-[acyl-carrier protein] → 10-methyl-3-oxo-dodecanoyl-ACP + acyl carrier protein + Carbon dioxide in the cytosol. 8-methyl-decanoyl-ACPmalonyl-[acyl-carrier-protein] C-acyltransferase (decarboxylating) (EC 2.3.1.41), encoded by HMPREF9621_RS02355 and HMPREF9621_RS02365. MetaNetX MNXR47557.
- 10-methyl-3-oxo-dodecanoyl-ACP + proton + Nicotinamide adenine dinucleotide phosphate - reduced ⇌ 10-methyl-3-hydroxy-dodecanoyl-ACP + Nicotinamide adenine dinucleotide phosphate in the cytosol. 10-methyl-3-oxo-dodecanoyl-ACPNADP+ oxidoreductase (EC 1.1.1.100), encoded by HMPREF9621_RS04995 or HMPREF9621_RS08010 or HMPREF9621_RS10020 or HMPREF9621_RS11310. MetaNetX MNXR27646.
- 10-methyl-3-hydroxy-dodecanoyl-ACP → 10-methyl-trans-dodec-2-enoyl-ACP + Water in the cytosol. 10-methyl-3-hydroxy-dodecanoyl-ACP hydro-lyase (EC 4.2.1.59), no gene assigned. MetaNetX MNXR27647.
- 10-methyl-trans-dodec-2-enoyl-ACP + proton + Nicotinamide adenine dinucleotide - reduced → 10-methyl-dodecanoyl-ACP + Nicotinamide adenine dinucleotide in the cytosol. 10-methyl-trans-dodec-2-enoyl-ACPNAD+ oxidoreductase (A-specific) (EC 1.3.1.9), encoded by HMPREF9621_RS05000. MetaNetX MNXR27710.
- 10-methyl-dodecanoyl-ACP + proton + Malonyl-[acyl-carrier protein] → 12-methyl-3-oxo-tetra-decanoyl-ACP + acyl carrier protein + Carbon dioxide in the cytosol. 10-methyl-dodecanoyl-ACPmalonyl-[acyl-carrier-protein] C-acyltransferase (decarboxylating) (EC 2.3.1.41), encoded by HMPREF9621_RS02355 and HMPREF9621_RS02365. MetaNetX MNXR47558.
- 12-methyl-3-oxo-tetra-decanoyl-ACP + proton + Nicotinamide adenine dinucleotide phosphate - reduced ⇌ 12-methyl-3-hydroxy-tetra-decanoyl-ACP + Nicotinamide adenine dinucleotide phosphate in the cytosol. 12-methyl-3-oxo-tetra-decanoyl-ACPNADP+ oxidoreductase (EC 1.1.1.100), encoded by HMPREF9621_RS04995 or HMPREF9621_RS11310 or HMPREF9621_RS08010 or HMPREF9621_RS10020. MetaNetX MNXR27650.
- 12-methyl-3-hydroxy-tetra-decanoyl-ACP → 12-methyl-trans-tetra-dec-2-enoyl-ACP + Water in the cytosol. 12-methyl-3-hydroxy-tetra-decanoyl-ACP hydro-lyase (EC 4.2.1.59), no gene assigned. MetaNetX MNXR27651.
- 12-methyl-trans-tetra-dec-2-enoyl-ACP + proton + Nicotinamide adenine dinucleotide - reduced → 12-methyl-tetra-decanoyl-ACP + Nicotinamide adenine dinucleotide in the cytosol. 12-methyl-trans-tetra-dec-2-enoyl-ACPNAD+ oxidoreductase (A-specific) (EC 1.3.1.9), encoded by HMPREF9621_RS05000. MetaNetX MNXR27711.
- 12-methyl-tetra-decanoyl-ACP + proton + Malonyl-[acyl-carrier protein] → 14-methyl-3-oxo-hexa-decanoyl-ACP + acyl carrier protein + Carbon dioxide in the cytosol. 12-methyl-tetra-decanoyl-ACPmalonyl-[acyl-carrier-protein] C-acyltransferase (decarboxylating) (EC 2.3.1.41), encoded by HMPREF9621_RS02365 and HMPREF9621_RS02355. MetaNetX MNXR47559.
- 14-methyl-3-oxo-hexa-decanoyl-ACP + proton + Nicotinamide adenine dinucleotide phosphate - reduced ⇌ 14-methyl-3-hydroxy-hexa-decanoyl-ACP + Nicotinamide adenine dinucleotide phosphate in the cytosol. 14-methyl-3-oxo-hexa-decanoyl-ACPNADP+ oxidoreductase (EC 1.1.1.100), encoded by HMPREF9621_RS04995 or HMPREF9621_RS08010 or HMPREF9621_RS10020 or HMPREF9621_RS11310. MetaNetX MNXR27654.
- 14-methyl-3-hydroxy-hexa-decanoyl-ACP → 14-methyl-trans-hexa-dec-2-enoyl-ACP + Water in the cytosol. 14-methyl-3-hydroxy-hexa-decanoyl-ACP hydro-lyase (EC 4.2.1.59), no gene assigned. MetaNetX MNXR27655.
- 14-methyl-trans-hexa-dec-2-enoyl-ACP + proton + Nicotinamide adenine dinucleotide - reduced → 14-methyl-hexa-decanoyl-ACP + Nicotinamide adenine dinucleotide in the cytosol. 14-methyl-trans-hexa-dec-2-enoyl-ACPNAD+ oxidoreductase (A-specific) (EC 1.3.1.9), encoded by HMPREF9621_RS05000. MetaNetX MNXR27712.
- proton + Nicotinamide adenine dinucleotide - reduced + trans-Dec-2-enoyl-[acyl-carrier protein] → Decanoyl-ACP (n-C10:0ACP) + Nicotinamide adenine dinucleotide in the cytosol. enoyl-[acyl-carrier-protein] reductase (NADH) (n-C10:0) (EC 1.3.1.9), encoded by HMPREF9621_RS05000. MetaNetX MNXR68768.
- Decanoyl-ACP (n-C10:0ACP) + proton + Malonyl-[acyl-carrier protein] → 3-Oxododecanoyl-[acyl-carrier protein] + acyl carrier protein + Carbon dioxide in the cytosol. 3-oxoacyl-[acyl-carrier-protein] synthase (n-C12:0) (EC 2.3.1.41), encoded by HMPREF9621_RS02365 and HMPREF9621_RS02355. MetaNetX MNXR81381.
- 3-Oxododecanoyl-[acyl-carrier protein] + proton + Nicotinamide adenine dinucleotide phosphate - reduced ⇌ (R)-3-Hydroxydodecanoyl-[acyl-carrier protein] + Nicotinamide adenine dinucleotide phosphate in the cytosol. 3-oxoacyl-[acyl-carrier-protein] reductase (n-C12:0) (EC 1.1.1.100), encoded by HMPREF9621_RS04995 or HMPREF9621_RS11310 or HMPREF9621_RS08010 or HMPREF9621_RS10020. MetaNetX MNXR68184.
- 10-methyl-trans-undec-2-enoyl-ACP + proton + Nicotinamide adenine dinucleotide - reduced → 10-methyl-undecanoyl-ACP + Nicotinamide adenine dinucleotide in the cytosol. 10-methyl-trans-undec-2-enoyl-ACPNAD+ oxidoreductase (A-specific) (EC 1.3.1.9), encoded by HMPREF9621_RS05000. MetaNetX MNXR27722.
- 10-methyl-undecanoyl-ACP + proton + Malonyl-[acyl-carrier protein] → 12-methyl-3-oxo-tridecanoyl-ACP + acyl carrier protein + Carbon dioxide in the cytosol. 10-methyl-undecanoyl-ACPmalonyl-[acyl-carrier-protein] C-acyltransferase (decarboxylating) (EC 2.3.1.41), encoded by HMPREF9621_RS02365 and HMPREF9621_RS02355. MetaNetX MNXR47572.
- 12-methyl-3-oxo-tridecanoyl-ACP + proton + Nicotinamide adenine dinucleotide phosphate - reduced ⇌ 12-methyl-3-hydroxy-tridecanoyl-ACP + Nicotinamide adenine dinucleotide phosphate in the cytosol. 12-methyl-3-oxo-tridecanoyl-ACPNADP+ oxidoreductase (EC 1.1.1.100), encoded by HMPREF9621_RS04995 or HMPREF9621_RS08010 or HMPREF9621_RS10020 or HMPREF9621_RS11310. MetaNetX MNXR27700.
- proton + Nicotinamide adenine dinucleotide - reduced + trans-Dodec-2-enoyl-[acyl-carrier protein] → Dodecanoyl-ACP (n-C12:0ACP) + Nicotinamide adenine dinucleotide in the cytosol. enoyl-[acyl-carrier-protein] reductase (NADH) (n-C12:0) (EC 1.3.1.9), encoded by HMPREF9621_RS05000. MetaNetX MNXR68770.
- Dodecanoyl-ACP (n-C12:0ACP) + proton + Malonyl-[acyl-carrier protein] → 3-Oxotetradecanoyl-[acyl-carrier protein] + acyl carrier protein + Carbon dioxide in the cytosol. 3-oxoacyl-[acyl-carrier-protein] synthase (n-C14:0) (EC 2.3.1.41), encoded by HMPREF9621_RS02365 and HMPREF9621_RS02355. MetaNetX MNXR81382.
- 3-Oxotetradecanoyl-[acyl-carrier protein] + proton + Nicotinamide adenine dinucleotide phosphate - reduced ⇌ (R)-3-Hydroxytetradecanoyl-[acyl-carrier protein] + Nicotinamide adenine dinucleotide phosphate in the cytosol. 3-oxoacyl-[acyl-carrier-protein] reductase (n-C14:0) (EC 1.1.1.100), encoded by HMPREF9621_RS04995 or HMPREF9621_RS10020 or HMPREF9621_RS08010 or HMPREF9621_RS11310. MetaNetX MNXR68185.
- 12-methyl-trans-tridec-2-enoyl-ACP + proton + Nicotinamide adenine dinucleotide - reduced → 12-methyl-tridecanoyl-ACP + Nicotinamide adenine dinucleotide in the cytosol. 12-methyl-trans-tridec-2-enoyl-ACPNAD+ oxidoreductase (A-specific) (EC 1.3.1.9), encoded by HMPREF9621_RS05000. MetaNetX MNXR27723.
- 12-methyl-tridecanoyl-ACP + proton + Malonyl-[acyl-carrier protein] → 14-methyl-3-oxo-pentadecanoyl-ACP + acyl carrier protein + Carbon dioxide in the cytosol. 12-methyl-tridecanoyl-ACPmalonyl-[acyl-carrier-protein] C-acyltransferase (decarboxylating) (EC 2.3.1.41), encoded by HMPREF9621_RS02355 and HMPREF9621_RS02365. MetaNetX MNXR47573.
- 14-methyl-3-oxo-pentadecanoyl-ACP + proton + Nicotinamide adenine dinucleotide phosphate - reduced ⇌ 14-methyl-3-hydroxy-pentadecanoyl-ACP + Nicotinamide adenine dinucleotide phosphate in the cytosol. 14-methyl-3-oxo-pentadecanoyl-ACPNADP+ oxidoreductase (EC 1.1.1.100), encoded by HMPREF9621_RS04995 or HMPREF9621_RS11310 or HMPREF9621_RS10020 or HMPREF9621_RS08010. MetaNetX MNXR27704.
- proton + Nicotinamide adenine dinucleotide - reduced + trans-Tetradec-2-enoyl-[acyl-carrier protein] → Myristoyl-ACP (n-C14:0ACP) + Nicotinamide adenine dinucleotide in the cytosol. enoyl-[acyl-carrier-protein] reductase (NADH) (n-C14:0) (EC 1.3.1.9), encoded by HMPREF9621_RS05000. MetaNetX MNXR68773.
- proton + Malonyl-[acyl-carrier protein] + Myristoyl-ACP (n-C14:0ACP) → 3-Oxohexadecanoyl-[acyl-carrier protein] + acyl carrier protein + Carbon dioxide in the cytosol. 3-oxoacyl-[acyl-carrier-protein] synthase (n-C16:0) (EC 2.3.1.41), encoded by HMPREF9621_RS02355 and HMPREF9621_RS02365. MetaNetX MNXR81383.
- 3-Oxohexadecanoyl-[acyl-carrier protein] + proton + Nicotinamide adenine dinucleotide phosphate - reduced ⇌ R-3-hydroxypalmitoyl-[acyl-carrier protein] + Nicotinamide adenine dinucleotide phosphate in the cytosol. 3-oxoacyl-[acyl-carrier-protein] reductase (n-C16:0) (EC 1.1.1.100), encoded by HMPREF9621_RS08010 or HMPREF9621_RS10020 or HMPREF9621_RS11310 or HMPREF9621_RS04995. MetaNetX MNXR68186.
- 14-methyl-trans-pentadec-2-enoyl-ACP + proton + Nicotinamide adenine dinucleotide - reduced → 14-methyl-pentadecanoyl-ACP + Nicotinamide adenine dinucleotide in the cytosol. 14-methyl-trans-pentadec-2-enoyl-ACPNAD+ oxidoreductase (A-specific) (EC 1.3.1.9), encoded by HMPREF9621_RS05000. MetaNetX MNXR27724.
- proton + Nicotinamide adenine dinucleotide - reduced + trans-Hexadec-2-enoyl-[acyl-carrier protein] → Nicotinamide adenine dinucleotide + Palmitoyl-ACP (n-C16:0ACP) in the cytosol. enoyl-[acyl-carrier-protein] reductase (NADH) (n-C16:0) (EC 1.3.1.9), encoded by HMPREF9621_RS05000. MetaNetX MNXR74372.
- proton + Malonyl-[acyl-carrier protein] + Palmitoyl-ACP (n-C16:0ACP) → 3-Oxooctadecanoyl-[acyl-carrier protein] + acyl carrier protein + Carbon dioxide in the cytosol. 3-oxoacyl-[acyl-carrier-protein] synthase (n-C18:0) (EC 2.3.1.41), encoded by HMPREF9621_RS02365 and HMPREF9621_RS02355. MetaNetX MNXR79893.
- 3-Oxooctadecanoyl-[acyl-carrier protein] + proton + Nicotinamide adenine dinucleotide phosphate - reduced ⇌ (R)-3-Hydroxyoctadecanoyl-[acyl-carrier protein] + Nicotinamide adenine dinucleotide phosphate in the cytosol. 3-oxoacyl-[acyl-carrier-protein] reductase (n-C18:0) (EC 1.1.1.100), encoded by HMPREF9621_RS11310 or HMPREF9621_RS10020 or HMPREF9621_RS08010 or HMPREF9621_RS04995. MetaNetX MNXR27735.
- proton + Nicotinamide adenine dinucleotide - reduced + trans-octadec-2-enoyl-[acyl-carrier protein] → Nicotinamide adenine dinucleotide + Octadecanoyl-ACP (n-C18:0ACP) in the cytosol. enoyl-[acyl-carrier-protein] reductase (NADH) (n-C18:0) (EC 1.3.1.9), encoded by HMPREF9621_RS05000. MetaNetX MNXR27738.
- But-2-enoyl-[acyl-carrier protein] + proton + Nicotinamide adenine dinucleotide - reduced → Butyryl-ACP (n-C4:0ACP) + Nicotinamide adenine dinucleotide in the cytosol. enoyl-[acyl-carrier-protein] reductase (NADH) (n-C4:0) (EC 1.3.1.9), encoded by HMPREF9621_RS05000.
- Butyryl-ACP (n-C4:0ACP) + proton + Malonyl-[acyl-carrier protein] → 3-Oxohexanoyl-[acyl-carrier protein] + acyl carrier protein + Carbon dioxide in the cytosol. 3-oxoacyl-[acyl-carrier-protein] synthase (n-C6:0) (EC 2.3.1.41), encoded by HMPREF9621_RS02365 and HMPREF9621_RS02355. MetaNetX MNXR81385.
- 3-Oxohexanoyl-[acyl-carrier protein] + proton + Nicotinamide adenine dinucleotide phosphate - reduced ⇌ (R)-3-Hydroxyhexanoyl-[acyl-carrier protein] + Nicotinamide adenine dinucleotide phosphate in the cytosol. 3-oxoacyl-[acyl-carrier-protein] reductase (n-C6:0) (EC 1.1.1.100), encoded by HMPREF9621_RS04995 or HMPREF9621_RS11310 or HMPREF9621_RS10020 or HMPREF9621_RS08010. MetaNetX MNXR68190.
- 4-methyl-trans-pent-2-enoyl-ACP + proton + Nicotinamide adenine dinucleotide - reduced → 4-methyl-pentanoyl-ACP + Nicotinamide adenine dinucleotide in the cytosol. 4-methyl-trans-pent-2-enoyl-ACPNAD+ oxidoreductase (A-specific) (EC 1.3.1.9), encoded by HMPREF9621_RS05000. MetaNetX MNXR27719.
- 4-methyl-pentanoyl-ACP + proton + Malonyl-[acyl-carrier protein] → 6-methyl-3-oxo-heptanoyl-ACP + acyl carrier protein + Carbon dioxide in the cytosol. 4-methyl-pentanoyl-ACPmalonyl-[acyl-carrier-protein] C-acyltransferase (decarboxylating) (EC 2.3.1.41), encoded by HMPREF9621_RS02355 and HMPREF9621_RS02365. MetaNetX MNXR47569.
- 6-methyl-3-oxo-heptanoyl-ACP + proton + Nicotinamide adenine dinucleotide phosphate - reduced ⇌ 6-methyl-3-hydroxy-heptanoyl-ACP + Nicotinamide adenine dinucleotide phosphate in the cytosol. 6-methyl-3-oxo-heptanoyl-ACPNADP+ oxidoreductase (EC 1.1.1.100), encoded by HMPREF9621_RS04995 or HMPREF9621_RS10020 or HMPREF9621_RS08010 or HMPREF9621_RS11310. MetaNetX MNXR27688.
- proton + Nicotinamide adenine dinucleotide - reduced + trans-Hex-2-enoyl-[acyl-carrier protein] → Hexanoyl-ACP (n-C6:0ACP) + Nicotinamide adenine dinucleotide in the cytosol. enoyl-[acyl-carrier-protein] reductase (NADH) (n-C6:0) (EC 1.3.1.9), encoded by HMPREF9621_RS05000. MetaNetX MNXR68780.
- proton + Hexanoyl-ACP (n-C6:0ACP) + Malonyl-[acyl-carrier protein] → 3-Oxooctanoyl-[acyl-carrier protein] + acyl carrier protein + Carbon dioxide in the cytosol. 3-oxoacyl-[acyl-carrier-protein] synthase (n-C8:0) (EC 2.3.1.41), encoded by HMPREF9621_RS02355 and HMPREF9621_RS02365. MetaNetX MNXR81386.
- 3-Oxooctanoyl-[acyl-carrier protein] + proton + Nicotinamide adenine dinucleotide phosphate - reduced ⇌ (R)-3-Hydroxyoctanoyl-[acyl-carrier protein] + Nicotinamide adenine dinucleotide phosphate in the cytosol. 3-oxoacyl-[acyl-carrier-protein] reductase (n-C8:0) (EC 1.1.1.100), encoded by HMPREF9621_RS04995 or HMPREF9621_RS08010 or HMPREF9621_RS10020 or HMPREF9621_RS11310. MetaNetX MNXR68191.
- 6-methyl-trans-hept-2-enoyl-ACP + proton + Nicotinamide adenine dinucleotide - reduced → 6-methyl-heptanoyl-ACP + Nicotinamide adenine dinucleotide in the cytosol. 6-methyl-trans-hept-2-enoyl-ACPNAD+ oxidoreductase (A-specific) (EC 1.3.1.9), encoded by HMPREF9621_RS05000. MetaNetX MNXR27720.
- 6-methyl-heptanoyl-ACP + proton + Malonyl-[acyl-carrier protein] → 8-methyl-3-oxo-nonanoyl-ACP + acyl carrier protein + Carbon dioxide in the cytosol. 6-methyl-heptanoyl-ACPmalonyl-[acyl-carrier-protein] C-acyltransferase (decarboxylating) (EC 2.3.1.41), encoded by HMPREF9621_RS02355 and HMPREF9621_RS02365. MetaNetX MNXR47570.
- 8-methyl-3-oxo-nonanoyl-ACP + proton + Nicotinamide adenine dinucleotide phosphate - reduced ⇌ 8-methyl-3-hydroxy-nonanoyl-ACP + Nicotinamide adenine dinucleotide phosphate in the cytosol. 8-methyl-3-oxo-nonanoyl-ACPNADP+ oxidoreductase (EC 1.1.1.100), encoded by HMPREF9621_RS11310 or HMPREF9621_RS08010 or HMPREF9621_RS10020 or HMPREF9621_RS04995. MetaNetX MNXR27692.
- proton + Nicotinamide adenine dinucleotide - reduced + trans-Oct-2-enoyl-[acyl-carrier protein] → Nicotinamide adenine dinucleotide + Octanoyl-ACP (n-C8:0ACP) in the cytosol. enoyl-[acyl-carrier-protein] reductase (NADH) (n-C8:0) (EC 1.3.1.9), encoded by HMPREF9621_RS05000. MetaNetX MNXR68782.
- proton + Malonyl-[acyl-carrier protein] + Octanoyl-ACP (n-C8:0ACP) → 3-Oxodecanoyl-[acyl-carrier protein] + acyl carrier protein + Carbon dioxide in the cytosol. 3-oxoacyl-[acyl-carrier-protein] synthase (n-C10:0) (EC 2.3.1.41), encoded by HMPREF9621_RS02365 and HMPREF9621_RS02355. MetaNetX MNXR81380.
- 3-Oxodecanoyl-[acyl-carrier protein] + proton + Nicotinamide adenine dinucleotide phosphate - reduced ⇌ (R)-3-Hydroxydecanoyl-[acyl-carrier protein] + Nicotinamide adenine dinucleotide phosphate in the cytosol. 3-oxoacyl-[acyl-carrier-protein] reductase (n-C10:0) (EC 1.1.1.100), encoded by HMPREF9621_RS11310 or HMPREF9621_RS08010 or HMPREF9621_RS10020 or HMPREF9621_RS04995. MetaNetX MNXR68183.
- 8-methyl-trans-non-2-enoyl-ACP + proton + Nicotinamide adenine dinucleotide - reduced → 8-methyl-nonanoyl-ACP + Nicotinamide adenine dinucleotide in the cytosol. 8-methyl-trans-non-2-enoyl-ACPNAD+ oxidoreductase (A-specific) (EC 1.3.1.9), encoded by HMPREF9621_RS05000. MetaNetX MNXR27721.
- 8-methyl-nonanoyl-ACP + proton + Malonyl-[acyl-carrier protein] → 10-methyl-3-oxo-undecanoyl-ACP + acyl carrier protein + Carbon dioxide in the cytosol. 8-methyl-nonanoyl-ACPmalonyl-[acyl-carrier-protein] C-acyltransferase (decarboxylating) (EC 2.3.1.41), encoded by HMPREF9621_RS02355 and HMPREF9621_RS02365. MetaNetX MNXR47571.
- 10-methyl-3-oxo-undecanoyl-ACP + proton + Nicotinamide adenine dinucleotide phosphate - reduced ⇌ 10-methyl-3-hydroxy-undecanoyl-ACP + Nicotinamide adenine dinucleotide phosphate in the cytosol. 10-methyl-3-oxo-undecanoyl-ACPNADP+ oxidoreductase (EC 1.1.1.100), encoded by HMPREF9621_RS04995 or HMPREF9621_RS08010 or HMPREF9621_RS10020 or HMPREF9621_RS11310. MetaNetX MNXR27696.
- ATP + Coenzyme A + tetradecanoate (n-C14:0) → AMP + Diphosphate + Tetradecanoyl-CoA (n-C14:0CoA) in the cytosol. Fatty-Acid- Coenzyme A Ligase (Tetradecanoate) (EC 6.2.1.3), encoded by HMPREF9621_RS04615 or HMPREF9621_RS08465 or HMPREF9621_RS05910 or HMPREF9621_RS08460.
- ATP + Coenzyme A + Hexadecanoate (n-C16:0) → AMP + Palmitoyl-CoA (n-C16:0CoA) + Diphosphate in the cytosol. C160 Fatty Acid Activation (EC 6.2.1.3), encoded by HMPREF9621_RS04615 or HMPREF9621_RS05910 or HMPREF9621_RS08460 or HMPREF9621_RS08465.
- ATP + Coenzyme A + Hexadecenoate (n-C16:1) ⇌ AMP + Hexadecenoyl-CoA (n-C16:1CoA) + Diphosphate in the cytosol. Fatty-Acid- Coenzyme A Ligase (Hexadecenoate), encoded by HMPREF9621_RS08460 or HMPREF9621_RS05910 or HMPREF9621_RS08465 or HMPREF9621_RS04615. MetaNetX MNXR99156.
- ATP + Coenzyme A + octadecanoate (n-C18:0) → AMP + Diphosphate + Stearoyl-CoA (n-C18:0CoA) in the cytosol. C180 Fatty Acid Activation (EC 6.2.1.3), encoded by HMPREF9621_RS04615 or HMPREF9621_RS05910 or HMPREF9621_RS08460 or HMPREF9621_RS08465.
- ATP + Coenzyme A + octadecenoate (n-C18:1) → AMP + Octadecenoyl-CoA (n-C18:1CoA) + Diphosphate in the cytosol. C181 Fatty Acid Activation (EC 6.2.1.3), encoded by HMPREF9621_RS08465 or HMPREF9621_RS08460 or HMPREF9621_RS05910 or HMPREF9621_RS04615.
- ATP + Coenzyme A + Fatty acid (Anteiso-C15:0) ⇌ fa4coa,Anteiso-C15:0 CoA Anteisopentadecanoyl-CoA + AMP + Diphosphate in the cytosol. fatty-acid--CoA ligase (ANTEISO15) (EC 6.2.1.3), encoded by HMPREF9621_RS05910 or HMPREF9621_RS08460 or HMPREF9621_RS08465 or HMPREF9621_RS04615. MetaNetX MNXR27602.
- ATP + Coenzyme A + Fatty acid (Anteiso-C17:0) ⇌ fa12coa,Anteiso-C17:0 CoA Anteisoheptadecanoyl-CoA + AMP + Diphosphate in the cytosol. fatty-acid--CoA ligase (ANTEISO17) (EC 6.2.1.3), encoded by HMPREF9621_RS04615 or HMPREF9621_RS08465 or HMPREF9621_RS05910 or HMPREF9621_RS08460. MetaNetX MNXR27605.
- ATP + Coenzyme A + Fatty acid (Iso-C14:0) ⇌ AMP + fa1coa,Iso-C14:0 CoA Isotetradecanoyl-CoA + Diphosphate in the cytosol. fatty-acid--CoA ligase (ISO14) (EC 6.2.1.3), encoded by HMPREF9621_RS08460 or HMPREF9621_RS05910 or HMPREF9621_RS08465 or HMPREF9621_RS04615. MetaNetX MNXR27601.
- ATP + Coenzyme A + Fatty acid (Iso-C15:0) ⇌ AMP + fa3coa,Iso-C15:0 CoA Isopentadecanoyl-CoA + Diphosphate in the cytosol. fatty-acid--CoA ligase (ISO15) (EC 6.2.1.3), encoded by HMPREF9621_RS04615 or HMPREF9621_RS05910 or HMPREF9621_RS08460 or HMPREF9621_RS08465. MetaNetX MNXR27603.
- ATP + Coenzyme A + Fatty acid (iso-C16:0) ⇌ AMP + fa6coa,Iso-C16:0 CoA Isohexadecanoyl-CoA + Diphosphate in the cytosol. fatty-acid--CoA ligase (ISO16) (EC 6.2.1.3), encoded by HMPREF9621_RS08465 or HMPREF9621_RS05910 or HMPREF9621_RS08460 or HMPREF9621_RS04615. MetaNetX MNXR27604.
- ATP + Coenzyme A + Fatty acid (Iso-C17:0) ⇌ AMP + fa11coa, Iso-C17:0 CoA Isoheptadecanoyl-CoA + Diphosphate in the cytosol. fatty-acid--CoA ligase (ISO17) (EC 6.2.1.3), encoded by HMPREF9621_RS04615 or HMPREF9621_RS08465 or HMPREF9621_RS05910 or HMPREF9621_RS08460. MetaNetX MNXR27606.
- Acetyl-ACP + proton + Malonyl-[acyl-carrier protein] → acyl carrier protein + Acetoacetyl-ACP + Carbon dioxide in the cytosol. beta-ketoacyl-ACP synthase (EC 2.3.1.41), encoded by HMPREF9621_RS02355 and HMPREF9621_RS02365. MetaNetX MNXR83172.
- Acetoacetyl-ACP + proton + Nicotinamide adenine dinucleotide phosphate - reduced ⇌ (3R)-3-Hydroxyacyl-[acyl-carrier protein] + Nicotinamide adenine dinucleotide phosphate in the cytosol. 3-oxoacyl-[acyl-carrier-protein] reductase (n-C4:0) (EC 1.1.1.100), encoded by HMPREF9621_RS04995 or HMPREF9621_RS10020 or HMPREF9621_RS08010 or HMPREF9621_RS11310. MetaNetX MNXR74285.

Genes: HMPREF9621_RS11310, HMPREF9621_RS08010, HMPREF9621_RS10020, HMPREF9621_RS04995, HMPREF9621_RS02365, HMPREF9621_RS02355, HMPREF9621_RS05000, HMPREF9621_RS04615, HMPREF9621_RS08465, HMPREF9621_RS05910, HMPREF9621_RS08460

Subsystem: Fatty acid synthesis